Organism: Vanilla planifolia
Source: MapMan bin assignment (PLAZA 5.0)

Molybdenum cofactor biosynthesis (10):
HPP92_002925, HPP92_013468, HPP92_013469, HPP92_013556, HPP92_015323, HPP92_015364, HPP92_017376, HPP92_023784, HPP92_026356, HPP92_028636

FMN/FAD biosynthesis (13):
HPP92_009935, HPP92_003131, HPP92_005986, HPP92_005601, HPP92_009080, HPP92_025728, HPP92_017784, HPP92_008120, HPP92_013461, HPP92_009024, HPP92_025732, HPP92_014015, HPP92_004273

Iron-sulfur cluster assembly machinery (41):
HPP92_019923 HPP92_023115 HPP92_012571 HPP92_023374 HPP92_010771 HPP92_023689 HPP92_001974 HPP92_001440 HPP92_018963 HPP92_006444 HPP92_018252 HPP92_001223 HPP92_013808 HPP92_007700 HPP92_007804 HPP92_003349 HPP92_014947 HPP92_019516 HPP92_018084 HPP92_008307 HPP92_013953 HPP92_027450 HPP92_013588 HPP92_019385 HPP92_007690
HPP92_023991 HPP92_007351 HPP92_001859 HPP92_025413 HPP92_020504 HPP92_001873 HPP92_003741 HPP92_005481 HPP92_014393 HPP92_014982 HPP92_009730 HPP92_007773 HPP92_023742 HPP92_023672 HPP92_003926 HPP92_008010

Tetrapyrrol biosynthesis (20):
HPP92_019666, HPP92_012200, HPP92_006559, HPP92_024597, HPP92_019667, HPP92_004645, HPP92_008795, HPP92_027544, HPP92_011357, HPP92_010589, HPP92_002271, HPP92_020287, HPP92_000338, HPP92_013427, HPP92_011186, HPP92_003012, HPP92_019462, HPP92_013346, HPP92_019063, HPP92_026322

Chlorophyll (30):
HPP92_022143, HPP92_024987, HPP92_000696, HPP92_007332, HPP92_022006, HPP92_022206, HPP92_001902, HPP92_006930, HPP92_019276, HPP92_011294, HPP92_003245, HPP92_024353, HPP92_028287, HPP92_012089, HPP92_008396, HPP92_021999, HPP92_014462, HPP92_027579, HPP92_019890, HPP92_024354, HPP92_009033, HPP92_022140, HPP92_009035, HPP92_022208, HPP92_011273,
HPP92_000650, HPP92_009009, HPP92_020658, HPP92_008742, HPP92_013785

Phylloquinone biosynthesis (14):
HPP92_006192, HPP92_006376, HPP92_006259, HPP92_006168, HPP92_007667, HPP92_019427, HPP92_019426, HPP92_001605, HPP92_021929, HPP92_007666, HPP92_001176, HPP92_019303, HPP92_019404, HPP92_001301

Lipoic acid biosynthesis (3):
HPP92_006661, HPP92_016343, HPP92_020226

Thiamine pyrophosphate biosynthesis (8):
HPP92_011418, HPP92_012325, HPP92_012391, HPP92_012628, HPP92_013717, HPP92_022080, HPP92_025821, HPP92_027057

S-adenosyl methionine (SAM) cycle (7):
HPP92_002623, HPP92_008212, HPP92_010593, HPP92_010875, HPP92_012771, HPP92_017302, HPP92_024211

A biosynthesis (8):
HPP92_002636, HPP92_004845, HPP92_004847, HPP92_005267, HPP92_006004, HPP92_010697, HPP92_014750, HPP92_021568

Tetrahydrofolate (26):
HPP92_003884, HPP92_006383, HPP92_024327, HPP92_003885, HPP92_024776, HPP92_002927, HPP92_016697, HPP92_018172, HPP92_004909, HPP92_024775, HPP92_018157, HPP92_014218, HPP92_000523, HPP92_017786, HPP92_013633, HPP92_004409, HPP92_026772, HPP92_011785, HPP92_021836, HPP92_010286, HPP92_005763, HPP92_028635, HPP92_026476, HPP92_025623, HPP92_006713,
HPP92_003879

Biotin biosynthesis (5):
HPP92_002257, HPP92_002777, HPP92_013429, HPP92_025562, HPP92_028241

Pyridoxalphosphate biosynthesis (4):
HPP92_024131, HPP92_025849, HPP92_024102, HPP92_018032

Prenylquinone biosynthesis (16):
HPP92_000565, HPP92_000569, HPP92_010049, HPP92_010485, HPP92_013279, HPP92_014699, HPP92_014779, HPP92_015230, HPP92_015633, HPP92_016969, HPP92_017034, HPP92_017314, HPP92_017411, HPP92_019865, HPP92_026527, HPP92_026554

NAD/NADP biosynthesis (14):
HPP92_001383 HPP92_003798 HPP92_005057 HPP92_005521 HPP92_005586 HPP92_006247 HPP92_006378 HPP92_009260 HPP92_009278 HPP92_025020 HPP92_025048 HPP92_025338 HPP92_025383 HPP92_025829

MapMan bin: Coenzyme metabolism
Identifier: 7
Child terms with annotated genes: Coenzyme metabolism > molybdenum cofactor biosynthesis (10); Coenzyme metabolism > FMN/FAD biosynthesis (13); Coenzyme metabolism > iron-sulfur cluster assembly machinery (41); Coenzyme metabolism > tetrapyrrol biosynthesis (20); Coenzyme metabolism > chlorophyll metabolism (30); Coenzyme metabolism > phylloquinone biosynthesis (14); Coenzyme metabolism > lipoic acid biosynthesis (3); Coenzyme metabolism > thiamine pyrophosphate biosynthesis (8); Coenzyme metabolism > S-adenosyl methionine (SAM) cycle (7); Coenzyme metabolism > coenzyme A biosynthesis (8); Coenzyme metabolism > tetrahydrofolate metabolism (26); Coenzyme metabolism > biotin biosynthesis (5); Coenzyme metabolism > pyridoxalphosphate biosynthesis (4); Coenzyme metabolism > prenylquinone biosynthesis (16); Coenzyme metabolism > NAD/NADP biosynthesis (14)
